# Pentose phosphate pathway - Paenacidovorax monticola
KEGG pathway amon00030
Organism: Paenacidovorax monticola (Prokaryotes > Bacteria > Betaproteobacteria > Paenacidovorax)
Derived from the reference map by orthology, which does not show that the pathway is active here.
Class: Metabolism > Carbohydrate metabolism

[Pentose phosphate pathway (Pentose phosphate cycle) (module M00004, partly present)]
1. beta-D-Glucose 6-phosphate => D-Glucono-1,5-lactone 6-phosphate. beta-D-Glucose 6-phosphate + NADP+ <=> D-Glucono-1,5-lactone 6-phosphate + NADPH + H+ (R02736, EC 1.1.1.363, 1.1.1.49). Catalysed by glucose-6-phosphate 1-dehydrogenase: zwf (H9L24_19270). Alternatively: beta-D-Glucose 6-phosphate + NAD+ <=> D-Glucono-1,5-lactone 6-phosphate + NADH + H+ (R10907, EC 1.1.1.363). Catalysed by glucose-6-phosphate 1-dehydrogenase: zwf.
2. D-Glucono-1,5-lactone 6-phosphate => 6-Phospho-D-gluconate. Reaction R02035. No gene is listed for this step.
3. 6-Phospho-D-gluconate => D-Ribulose 5-phosphate. Reaction R01528 or R10221. No gene is listed for this step.
4. D-Ribulose 5-phosphate <=> D-Xylulose 5-phosphate (R01529, EC 5.1.3.1). Catalysed by ribulose-phosphate 3-epimerase: rpe (H9L24_13035).
5. From the product of step 3: D-Ribulose 5-phosphate <=> D-Ribose 5-phosphate. D-Ribose 5-phosphate <=> D-Ribulose 5-phosphate (R01056, EC 5.3.1.6). Catalysed by ribose 5-phosphate isomerase A: rpiA (H9L24_05180).
6. D-Ribose 5-phosphate + D-Xylulose 5-phosphate <=> Sedoheptulose 7-phosphate + D-Glyceraldehyde 3-phosphate. Sedoheptulose 7-phosphate + D-Glyceraldehyde 3-phosphate <=> D-Ribose 5-phosphate + D-Xylulose 5-phosphate (R01641, EC 2.2.1.1). Catalysed by transketolase: tkt (H9L24_16900), H9L24_22005, H9L24_22010.
7. Sedoheptulose 7-phosphate + D-Glyceraldehyde 3-phosphate <=> D-Erythrose 4-phosphate + D-Fructose 6-phosphate. Reaction R08575. No gene is listed for this step.
8. D-Erythrose 4-phosphate + D-Xylulose 5-phosphate <=> D-Fructose 6-phosphate + D-Glyceraldehyde 3-phosphate. D-Fructose 6-phosphate + D-Glyceraldehyde 3-phosphate <=> D-Erythrose 4-phosphate + D-Xylulose 5-phosphate (R01067, EC 2.2.1.1). Catalysed by transketolase: tkt, H9L24_22005, H9L24_22010.
9. D-Fructose 6-phosphate <=> alpha-D-Glucose 6-phosphate. alpha-D-Glucose 6-phosphate <=> D-Fructose 6-phosphate (R13199, EC 5.3.1.9). Catalysed by glucose-6-phosphate isomerase: pgi (H9L24_19280).
10. alpha-D-Glucose 6-phosphate <=> beta-D-Glucose 6-phosphate (R02739, EC 5.3.1.9). Catalysed by glucose-6-phosphate isomerase: pgi.

[Entner-Doudoroff pathway, glucose-6P => glyceraldehyde-3P + pyruvate (module M00008, partly present)]
1. beta-D-Glucose 6-phosphate => D-Glucono-1,5-lactone 6-phosphate. Reaction R02736 (zwf), as in step 1 of module M00004.
2. D-Glucono-1,5-lactone 6-phosphate => 6-Phospho-D-gluconate. Reaction R02035. No gene is listed for this step.
3. 6-Phospho-D-gluconate => 2-Dehydro-3-deoxy-6-phospho-D-gluconate. 6-Phospho-D-gluconate <=> 2-Dehydro-3-deoxy-6-phospho-D-gluconate + H2O (R02036, EC 4.2.1.12). Catalysed by phosphogluconate dehydratase: H9L24_04805.
4. 2-Dehydro-3-deoxy-6-phospho-D-gluconate <=> D-Glyceraldehyde 3-phosphate + Pyruvate (R05605, EC 4.1.2.14). Catalysed by 2-dehydro-3-deoxyphosphogluconate aldolase / (4S)-4-hydroxy-2-oxoglutarate aldolase: eda (H9L24_04800).

[Formaldehyde assimilation, ribulose monophosphate pathway (module M00345, partly present)]
1. D-Ribulose 5-phosphate + Formaldehyde <=> D-arabino-Hex-3-ulose 6-phosphate. Reaction R05338. No gene is listed for this step.
2. D-arabino-Hex-3-ulose 6-phosphate <=> D-Fructose 6-phosphate. Reaction R05339. No gene is listed for this step.
3. D-Fructose 6-phosphate => D-Fructose 1,6-bisphosphate. ATP + D-Fructose 6-phosphate <=> ADP + D-Fructose 1,6-bisphosphate (R00756, EC 2.7.1.11). Catalysed by 6-phosphofructokinase 2: H9L24_12860.
4. D-Fructose 1,6-bisphosphate <=> D-Glyceraldehyde 3-phosphate. D-Fructose 1,6-bisphosphate <=> Glycerone phosphate + D-Glyceraldehyde 3-phosphate (R01068, EC 4.1.2.13). Catalysed by fructose-bisphosphate aldolase, class II: H9L24_16985.

[Further reactions]
* D-Ribose 5-phosphate <=> 5-Phospho-alpha-D-ribose 1-diphosphate. ATP + D-Ribose 5-phosphate <=> AMP + 5-Phospho-alpha-D-ribose 1-diphosphate (R01049, EC 2.7.6.1). Catalysed by ribose-phosphate pyrophosphokinase: H9L24_20320.
* D-Fructose 1,6-bisphosphate => D-Fructose 6-phosphate. D-Fructose 1,6-bisphosphate + H2O <=> D-Fructose 6-phosphate + Orthophosphate (R00762, EC 3.1.3.11). Catalysed by fructose-1,6-bisphosphatase I: H9L24_02415.
* alpha-D-Glucose 6-phosphate <=> beta-D-Fructose 6-phosphate (R02740, EC 5.3.1.9). Catalysed by glucose-6-phosphate isomerase: pgi.
* D-Gluconic acid => 6-Phospho-D-gluconate. ATP + D-Gluconic acid <=> ADP + 6-Phospho-D-gluconate (R01737, EC 2.7.1.12). Catalysed by gluconokinase: H9L24_04825.
* D-Gluconic acid <=> 2-Keto-D-gluconic acid. D-Gluconic acid + NADP+ <=> 2-Keto-D-gluconic acid + NADPH + H+ (R01739, EC 1.1.1.215). Catalysed by glyoxylate/hydroxypyruvate/2-ketogluconate reductase: H9L24_06990.
* D-Gluconic acid => 2-Keto-D-gluconic acid. D-Gluconic acid + FAD <=> 2-Keto-D-gluconic acid + FADH2 (R01741, EC 1.1.99.3). Catalysed by gluconate 2-dehydrogenase (acceptor) , cytochrome c subunit: H9L24_16185.
* D-Glycerate => 2-Phospho-D-glycerate. D-Glycerate + ATP <=> 2-Phospho-D-glycerate + ADP (R08572, EC 2.7.1.165). Catalysed by glycerate 2-kinase: H9L24_20720.
* D-Glucono-1,5-lactone => D-Gluconic acid. D-Glucono-1,5-lactone + H2O <=> D-Gluconic acid (R01519, EC 3.1.1.17). Catalysed by gluconolactonase: H9L24_05815, H9L24_13245, H9L24_17070.
* beta-D-Glucose <=> D-Glucono-1,5-lactone. beta-D-Glucose + NAD+ <=> D-Glucono-1,5-lactone + NADH + H+ (R01520, EC 1.1.1.47). Catalysed by glucose 1-dehydrogenase: H9L24_04740.
* beta-D-Glucose <=> D-Glucono-1,5-lactone. beta-D-Glucose + NADP+ <=> D-Glucono-1,5-lactone + NADPH + H+ (R01521, EC 1.1.1.47). Catalysed by glucose 1-dehydrogenase: H9L24_04740.

[Modules complete in this genome]
* PRPP biosynthesis, ribose-5P => PRPP (M00005)
